# Threonine Biosynthesis (SMP0396278)

Organism: Escherichia coli (strain SMS-3-5 / SECEC)
Category: Metabolite Pathway / Metabolic
Propagated by homology from SMP0000837

## Summary
The biosynthesis of threonine starts with oxalacetic acid interacting with an L-glutamic acid through an aspartate aminotransferase resulting in a oxoglutaric acid and an L-aspartic acid. The latter compound is then phosphorylated by an ATP driven Aspartate kinase resulting in an a release of an ADP and an L-aspartyl-4-phosphate. L-aspartyl-4-phosphate then interacts with a hydrogen ion through an NADPH driven aspartate semialdehyde dehydrogenase resulting in the release of a phosphate, an NADP and a L-aspartate-semialdehyde. The latter compound interacts with a hydrogen ion through a NADPH driven aspartate kinase / homoserine dehydrogenase resulting in the release of an NADP and a L-homoserine. L-homoserine is phosphorylated through an ATP driven homoserine kinase resulting in the release of an ADP, a hydrogen ion and a O-phosphohomoserine. O-phosphohomoserine then interacts with a water molecule and threonine synthase resulting in the release of a phosphate and an L-threonine.

## Proteins
8-amino-7-oxononanoate synthase; Serine transporter; Aspartate-semialdehyde dehydrogenase; 4-diphosphocytidyl-2-C-methyl-D-erythritol kinase; L-threonine dehydratase; Glutamate--tRNA ligase

## Genes in the diagram
metL, thrA

## Compounds and other labels in the diagram
a [protein]-(L-serine/L-threonine) ; a [protein]-(L-serine/L-threonine) phosphate; Acetyl-CoA; Aminomalonic acid; Calcium; Glycine; L-2-Amino-3-oxobutanoic acid; L-Aspartate-semialdehyde; L-Aspartic acid; L-Aspartyl-4-phosphate; L-Glutamic acid; L-Homoserine; L-Threonine; NADH; NAD  H+; NADP; NADPH; O-Phosphohomoserine; Oxalacetic acid; Oxoglutaric acid; Protein; Pyridoxal 5'-phosphate; Zinc (II) ion

## Reactions among these elements
1. L-Aspartate-semialdehyde + Phosphate + NADP <= L-Aspartyl-4-phosphate + NADPH + Hydrogen Ion; enzyme: Aspartate-semialdehyde dehydrogenase